# Pinene, camphor and geraniol degradation - Oxynema aestuarii
KEGG pathway oxy00907
Organism: Oxynema aestuarii (Prokaryotes > Bacteria > Cyanobacteriota > Oxynema)
Projected from a reference pathway through KEGG orthologs, so not all of it need apply to this organism.
Class: Metabolism > Metabolism of terpenoids and polyketides

Reactions
* Geraniol => Geranial. Geraniol + NADP+ <=> Geranial + NADPH + H+ (R03581, EC 1.1.1.183). Catalysed by alcohol/geraniol dehydrogenase (NADP+): HCG48_18485.
* Nerol => cis-Citral. Nerol + NADP+ <=> cis-Citral + NADPH + H+ (R08083, EC 1.1.1.183). Catalysed by alcohol/geraniol dehydrogenase (NADP+): HCG48_18485.
